One subsystem of Gallimonas_merdigallinarum_corn_gapFilled_adapted (ParkinsonLab/Chicken_microbiome), a genome-scale metabolic model of Candidatus Gallimonas merdigallinarum: 4 reactions and 2 genes.

reaction | equation | compartment | EC | gene rule | PMID
Ethanol:NADP+ oxidoreductase | NADP + Ethanol ⇌ H+ + NADPH + Acetaldehyde | cytosol | 1.1.1.2 | k141_301_2145_1060 | -
Glycerol:NADP+ oxidoreductase | NADP + Glycerol ⇌ H+ + NADPH + D-Glyceraldehyde | cytosol | 1.1.1.2 | k141_301_2145_1060 or k141_935_1976_1185 | -
indole-3-ethanol:NADP+ oxidoreductase | NADP + Tryptophol ⇌ H+ + NADPH + Indoleacetaldehyde | cytosol | 1.1.1.2 | k141_301_2145_1060 | -
6-Hydroxyhexanoate:NADP+ oxidoreductase | NADP + 6-Hydroxyhexanoate ⇌ H+ + NADPH + 6-Oxohexanoate | cytosol | 1.1.1.2 | k141_301_2145_1060 | -

Genes: k141_301_2145_1060, k141_935_1976_1185

Subsystem: pyruvate fermentation to butanol I